EMBL GEMs Bacillus fastidiosus NBRC 101226: Amino acids and related molecules
Organism: Bacillus fastidiosus NBRC 101226
17 reactions and 15 genes.
The model file names no subsystems; reactions are grouped by the subsystem or pathway that their identifiers have in BiGG, VMH, KEGG or MetaCyc, so a group may be only a fragment of its pathway.

reaction | equation | compartment | EC | gene rule | PMID
ACODA_1: Acetylornithine deacetylase | N2-Acetyl-L-ornithine + H2O → Acetate + L Ornithine | cytosol | 3.5.1.14, 3.5.1.16 | BFA01S_RS03540 | -
OCBT_1: Ornithine carbamoyltransferase | Carbamoyl phosphate + L Ornithine ⇌ L-Citrulline + H+ + Phosphate | cytosol | 2.1.3.3 | argF | -
ORNTA_1: Ornithine transaminase | 2-Oxoglutarate + L Ornithine → L-Glutamate + L-Glutamate 5-semialdehyde | cytosol | 2.6.1.13 | BFA01S_RS00775 | -
HSTPTr: Histidinol phosphate transaminase | L-Glutamate + 3-(Imidazol-4-yl)-2-oxopropyl phosphate → 2-Oxoglutarate + H+ + L-Histidinol phosphate | cytosol | 2.6.1.9 | hisH or hisC | -
ORNTAC_1: Ornithine transacetylase | N2-Acetyl-L-ornithine + L-Glutamate ⇌ N-Acetyl-L-glutamate + L Ornithine | cytosol | 2.3.1.35 | WP_066224836.1 | -
ARGN_1: Arginase | L-Arginine + H2O → Urea + L Ornithine | cytosol | 3.5.3.1 | rocF | -
DHAD3: Dihydroxy acid dehydratase  2 3 dihydroxy 3 methylpentanoate | (R)-2,3-Dihydroxy-3-methylpentanoate → H2O + R 2 Oxo 3 methylpentanoate | cytosol | - | ilvD | -
ILEDHr: Isoleucine dehydrogenase | H2O + L-Isoleucine + NAD+ ⇌ H+ + NADH + Ammonium + R 2 Oxo 3 methylpentanoate | cytosol | 1.4.1.20, 1.4.1.9 | bcd | -
IG3PS_1: Imidazole glycerol 3 phosphate synthase | L-Glutamine + 5-[(5-phospho-1-deoxyribulos-1-ylamino)methylideneamino]-1-(5-phosphoribosyl)imidazole-4-carboxamide → 5-Amino-1-(5-Phospho-D-ribosyl)imidazole-4-carboxamide + D-erythro-1-(Imidazol-4-yl)glycerol 3-phosphate + L-Glutamate + 2 H+ | cytosol | 2.4.2.-, 4.1.3.-, 4.3.2. | hisF | -
IGPDH_1: Imidazoleglycerol phosphate dehydratase | D-erythro-1-(Imidazol-4-yl)glycerol 3-phosphate + H+ → H2O + 3-(Imidazol-4-yl)-2-oxopropyl phosphate | cytosol | 4.2.1.19 | hisB | -
MMSDHir: Methylmalonate semialdehyde dehydrogenase  acylating | CoA + NAD+ + S Methylmalonate semialdehyde → CO2 + NADH + Propanoyl-CoA | cytosol | - | - | -
PRAMPC_1: Phosphoribosyl AMP cyclohydrolase | H+ + H2O + 1-(5-Phosphoribosyl)-AMP → 1-(5-Phosphoribosyl)-5-[(5-phosphoribosylamino)methylideneamino]imidazole-4-carboxamide | cytosol | 3.5.4.19 | hisIE | -
SALADC2: Sulfinoalanine decarboxylase | L-Cysteate → CO2 + Taurine | cytosol | 4.1.1.15, 4.1.1.29 | - | -
SHSL3: O succinylhomoserine lyase  methanethiol | O-Succinyl-L-homoserine + Methanethiol → H+ + L-Methionine + Succinate | cytosol | 4.2.99.9 | BFA01S_RS20640 | -
METSR_S2: L methionine S oxide reductase  H2O2 | Hydrogen peroxide + L-Methionine → H2O + L Methionine S oxide | cytosol | - | msrB | -
METSR_S1: L methionine S oxide reductase  trdrd | Reduced thioredoxin + L Methionine S oxide → H2O + L-Methionine + Oxidized thioredoxin | cytosol | 1.8.4.13, 1.8.4.14 | msrB | -
TRPAS1: Tryptophanase  L cysteine | L-Cysteine + H2O → H+ + Hydrogen sulfide + Ammonium + Pyruvate | cytosol | 4.4.1.1, 4.4.1.28, 4.4.1.8 | BFA01S_RS10465 | -

Genes: BFA01S_RS03540, rocF, ilvD, hisH, hisC, hisF, hisB, bcd, msrB, argF, BFA01S_RS00775, WP_066224836.1, hisIE, BFA01S_RS20640, BFA01S_RS10465